Acinetobacter_bereziniae_strain_XH901_SEED_model (emmamglass/reconstructor): Glutathione metabolism
Organism: Acinetobacter bereziniae
5 reactions and 9 genes.
The model file names no subsystems; reactions are grouped by the subsystem or pathway that their identifiers have in BiGG, VMH, KEGG or MetaCyc, so a group may be only a fragment of its pathway.

1. L cysteinylglycine dipeptidase (rxn00650_c0), EC 3.4.11.1, 3.4.11.2, 3.4.11.23
   H2O + Cys-Gly <=> Glycine + L-Cysteine  (cytosol_0)
   Genes: (fig|106648.24.peg.2504 or fig|106648.24.peg.1311) or fig|106648.24.peg.4019 or fig|106648.24.peg.2406

2. gamma-L-Glutamyl-L-cysteine:glycine ligase (ADP-forming) (rxn00351_c0), EC 6.3.2.3
   ATP + Glycine + gamma-Glutamylcysteine => ADP + Phosphate + GSH + H+  (cytosol_0)
   Genes: fig|106648.24.peg.4159

3. Glutathione:hydrogen-peroxide oxidoreductase (rxn00205_c0), EC 1.11.1.9
   H2O2 + 2 GSH => 2 H2O + Oxidized glutathione  (cytosol_0)
   Genes: (fig|106648.24.peg.1850 or fig|106648.24.peg.180) or (fig|106648.24.peg.180 or fig|106648.24.peg.1850)

4. Thiosulfate:thiol sulfurtransferase (rxn06060_c0), EC 2.8.1.3
   2 GSH + H2S2O3 <=> H+ + Sulfite + Oxidized glutathione + H2S  (cytosol_0)
   Genes: fig|106648.24.peg.1779

5. L-Glutamate:L-cysteine gamma-ligase (ADP-forming) (rxn00646_c0), EC 6.3.2.2
   ATP + L-Glutamate + L-Cysteine => ADP + Phosphate + H+ + gamma-Glutamylcysteine  (cytosol_0)
   Genes: fig|106648.24.peg.4190

Genes: fig|106648.24.peg.4159, fig|106648.24.peg.4190, fig|106648.24.peg.2504, fig|106648.24.peg.1311, fig|106648.24.peg.4019, fig|106648.24.peg.2406, fig|106648.24.peg.1850, fig|106648.24.peg.180, fig|106648.24.peg.1779